L-serine biosynthesis in Streptomyces alboflavus

Class: Amino-acid biosynthesis. Proteins placed by automatic annotation (unreviewed entries).

Sub-pathway: L-serine from 3-phospho-D-glycerate
Step 1 of 3: phosphoglycerate dehydrogenase (EC 1.1.1.95); 2-oxoglutarate reductase (EC 1.1.1.399). Genes: serA (SMD44_06126, A0A1Z1WJN7)
  (2R)-3-phosphoglycerate + NAD(+) = 3-phosphooxypyruvate + NADH + H(+) [RHEA:12641]
  (R)-2-hydroxyglutarate + NAD(+) = 2-oxoglutarate + NADH + H(+) [RHEA:49612]
Step 2 of 3: phosphoserine transaminase (EC 2.6.1.52). Genes: serC (SMD44_03766, A0A1Z1WD58)
  O-phospho-L-serine + 2-oxoglutarate = 3-phosphooxypyruvate + L-glutamate [RHEA:14329]
  4-(phosphooxy)-L-threonine + 2-oxoglutarate = (R)-3-hydroxy-2-oxo-4-phosphooxybutanoate + L-glutamate [RHEA:16573]
Step 3 of 3: phosphoserine phosphatase (EC 3.1.3.3). Genes: serB (SMD44_01939, A0A1Z1W801)
  O-phospho-D-serine + H2O = D-serine + phosphate [RHEA:24873]
  O-phospho-L-serine + H2O = L-serine + phosphate [RHEA:21208]
